A KEGG organism pathway
Organism: Sulfitobacter pontiacus (Prokaryotes > Bacteria > Alphaproteobacteria > Sulfitobacter)
Projected from a reference pathway through KEGG orthologs, so not all of it need apply to this organism.
Only part of this genome's gene assignments is listed here.

Reaction sequence 1
(1) Tetrahydrofolate <=> 5,10-Methylenetetrahydrofolate. 5,10-Methylenetetrahydrofolate + Glycine + H2O <=> Tetrahydrofolate + L-Serine (R00945, EC 2.1.2.1). Catalysed by glycine hydroxymethyltransferase: G6548_13040.
(2) 5,10-Methylenetetrahydrofolate <=> 5,10-Methenyltetrahydrofolate. 5,10-Methylenetetrahydrofolate + NADP+ <=> 5,10-Methenyltetrahydrofolate + NADPH (R01220, EC 1.5.1.5). Catalysed by methylenetetrahydrofolate dehydrogenase (NADP+) / methenyltetrahydrofolate cyclohydrolase: folD (G6548_04545).
(3) 5,10-Methenyltetrahydrofolate <=> 10-Formyltetrahydrofolate. 5,10-Methenyltetrahydrofolate + H2O <=> 10-Formyltetrahydrofolate + H+ (R01655, EC 3.5.4.9). Catalysed by methylenetetrahydrofolate dehydrogenase (NADP+) / methenyltetrahydrofolate cyclohydrolase: folD.
(4) 10-Formyltetrahydrofolate <=> Tetrahydrofolate. Tetrahydrofolate + Formate + ATP <=> ADP + Orthophosphate + 10-Formyltetrahydrofolate (R00943, EC 6.3.4.3). Catalysed by formate--tetrahydrofolate ligase: G6548_04540.

Reaction sequence 2
(1) Choline => Betaine aldehyde. Choline + Acceptor <=> Betaine aldehyde + Reduced acceptor (R01025, EC 1.1.99.1). Catalysed by choline dehydrogenase: betA (G6548_06590).
(2) Betaine aldehyde => Betaine. Betaine aldehyde + NAD+ + H2O <=> Betaine + NADH + 2 H+ (R02565, EC 1.2.1.8). Catalysed by betaine-aldehyde dehydrogenase: betB (G6548_06585). Alternatively: Betaine aldehyde + NADP+ + H2O <=> Betaine + NADPH + 2 H+ (R02566, EC 1.2.1.8). Catalysed by betaine-aldehyde dehydrogenase: betB.

Reaction sequence 3 (genes listed for only part of it)
(1) L-Methionine => S-Adenosyl-L-methionine. Orthophosphate + Diphosphate + S-Adenosyl-L-methionine <=> ATP + L-Methionine + H2O (R00177, EC 2.5.1.6). Catalysed by S-adenosylmethionine synthetase: G6548_12750.
(2) S-Adenosyl-L-methionine => S-Adenosyl-L-homocysteine. S-Adenosyl-L-methionine + DNA cytosine <=> S-Adenosyl-L-homocysteine + 5-Methylcytosine in DNA (R04858, EC 2.1.1.37). Catalysed by DNA (cytosine-5)-methyltransferase 1: G6548_08990.
(3) S-Adenosyl-L-homocysteine => L-Homocysteine. S-Adenosyl-L-homocysteine + H2O <=> Adenosine + L-Homocysteine (R00192, EC 3.13.2.1). Catalysed by adenosylhomocysteinase: G6548_01940.
(4) L-Serine + L-Homocysteine => L-Cystathionine. Reaction R01290.

Further reactions
  N,N-Dimethylglycine => Sarcosine. N,N-Dimethylglycine + Tetrahydrofolate + Electron-transferring flavoprotein <=> Sarcosine + 5,10-Methylenetetrahydrofolate + Reduced electron-transferring flavoprotein (R01565, EC 1.5.8.4). Catalysed by dimethylglycine dehydrogenase: G6548_05775.
  5-Methyltetrahydrofolate <=> Tetrahydrofolate. 5-Methyltetrahydrofolate + L-Homocysteine <=> Tetrahydrofolate + L-Methionine (R00946, EC 2.1.1.13). Catalysed by 5-methyltetrahydrofolate--homocysteine methyltransferase: G6548_08905, bmt (G6548_10300).
  Tetrahydrofolate <=> 5,10-Methylenetetrahydrofolate. [Protein]-S8-aminomethyldihydrolipoyllysine + Tetrahydrofolate <=> Dihydrolipoylprotein + 5,10-Methylenetetrahydrofolate + Ammonia (R04125, EC 2.1.2.10). Catalysed by glycine cleavage system T protein (aminomethyltransferase): gcvT (G6548_03775).
  5,10-Methylenetetrahydrofolate <=> Tetrahydrofolate. 5,10-Methylenetetrahydrofolate + dUMP + NADPH + H+ <=> Tetrahydrofolate + dTMP + NADP+ (R06613, EC 2.1.1.148). Catalysed by thymidylate synthase (FAD): G6548_06825.
  5,10-Methylenetetrahydrofolate => 5-Methyltetrahydrofolate. 5-Methyltetrahydrofolate + NAD+ <=> 5,10-Methylenetetrahydrofolate + NADH + H+ (R07168, EC 1.5.1.54). Catalysed by methylenetetrahydrofolate reductase (NADH): G6548_08910, metF (G6548_12415).
  5,10-Methenyltetrahydrofolate => Folinic acid. Folinic acid <=> 5,10-Methenyltetrahydrofolate + H2O (R02300, EC 2.1.2.10). Catalysed by glycine cleavage system T protein (aminomethyltransferase): gcvT.
  Folinic acid => 5,10-Methenyltetrahydrofolate. ATP + Folinic acid + H+ <=> ADP + Orthophosphate + 5,10-Methenyltetrahydrofolate (R02301, EC 6.3.3.2). Catalysed by 5-formyltetrahydrofolate cyclo-ligase: G6548_06530.
  5,10-Methenyltetrahydrofolate => Tetrahydrofolate. 5'-Phosphoribosylglycinamide + 5,10-Methenyltetrahydrofolate + H2O <=> 5'-Phosphoribosyl-N-formylglycinamide + Tetrahydrofolate (R04326, EC 2.1.2.2). Catalysed by phosphoribosylglycinamide formyltransferase 1: G6548_10335.
  10-Formyltetrahydrofolate => Tetrahydrofolate. 10-Formyltetrahydrofolate + H2O <=> Formate + Tetrahydrofolate (R00944, EC 3.5.1.10). Catalysed by formyltetrahydrofolate deformylase: purU (G6548_03155).
  10-Formyltetrahydrofolate <=> Tetrahydrofolate. 10-Formyltetrahydrofolate + 5'-Phosphoribosylglycinamide <=> Tetrahydrofolate + 5'-Phosphoribosyl-N-formylglycinamide (R04325, EC 2.1.2.2). Catalysed by phosphoribosylglycinamide formyltransferase 1: G6548_10335.
  10-Formyltetrahydrofolate <=> Tetrahydrofolate. 10-Formyltetrahydrofolate + 1-(5'-Phosphoribosyl)-5-amino-4-imidazolecarboxamide <=> Tetrahydrofolate + 1-(5'-Phosphoribosyl)-5-formamido-4-imidazolecarboxamide (R04560, EC 2.1.2.3). Catalysed by phosphoribosylaminoimidazolecarboxamide formyltransferase / IMP cyclohydrolase: purH (G6548_00595).

Other genes on the map
  gcvP (G6548_03785): aminomethyl-transferring glycine dehydrogenase [K00281; EC 1.4.4.2]
  lpdA (G6548_04085): dihydrolipoyl dehydrogenase [K00382; EC 1.8.1.4]
  lpdA (G6548_08305): dihydrolipoyl dehydrogenase [K00382; EC 1.8.1.4]
  gcvH (G6548_03780): glycine cleavage system H protein [K02437]

The pathway described above: One carbon pool by folate - Sulfitobacter pontiacus
KEGG pathway spot00670
Class: Metabolism > Metabolism of cofactors and vitamins

Modules complete in this genome
  C1-unit interconversion, prokaryotes (M00140)
  Betaine biosynthesis, choline => betaine (M00555)
  Glycine cleavage system (M00621)
